gluconeogenesis I in Chlorella ohadii
Subsystem of Chlorella Ohadii GEM (fayazsoleymani/c_ohadii_GEM), a genome-scale metabolic model of Chlorella ohadii. It holds 13 reactions and 33 genes.

- ATP + 3-phospho-D-glycerate => 3-phospho-D-glyceroyl phosphate + ADP in the chloroplast. phosphoglycerate kinase;3-phosphoglycerate kinase (EC 2.7.2.3), encoded by KAI7841103.1 or KAI7844575.1.
- beta-D-fructose 1,6-bisphosphate => D-glyceraldehyde 3-phosphate + glycerone phosphate in the chloroplast. fructose-1,6-bisphosphate aldolase;D-fructose-1,6-bisphosphate D-glyceraldehyde-3-phosphate-lyase (glycerone-phosphate-forming);fructose bisphosphate aldolase;fructose-bisphosphate aldolase;D-fructose 1,6-bisphosphate aldolase (EC 4.1.2.13), encoded by KAI7844816.1 or KAI7838012.1 or KAI7840511.1 or KAI7838013.1 or KAI7840764.1.
- glycerone phosphate => D-glyceraldehyde 3-phosphate in the chloroplast. triosephosphate isomerase;D-glyceraldehyde-3-phosphate aldose-ketose-isomerase;triose phosphate isomerase;triose-phosphate isomerase, encoded by KAI7844483.1 or KAI7844482.1 or KAI7837786.1.
- D-glyceraldehyde 3-phosphate + phosphate + NAD+ => H+ + NADH + 3-phospho-D-glyceroyl phosphate in the chloroplast. glyceraldehyde-3-phosphate dehydrogenase;NAD-dependent glyceraldehyde-3-phosphate dehydrogenase;glyceraldehyde 3-phosphate dehydrogenase;NAD+-dependent glyceraldehyde-3-phosphate dehydrogenase_chloroplast (EC 1.2.1.12), encoded by KAI7835402.1 or KAI7839438.1 or KAI7837751.1 or KAI7835403.1.
- (S)-malate + NAD+ => pyruvate + CO2 + NADH in the mitochondrion. malic enzyme (NAD);NAD+-dependent malate dehydrogenase;malate dehydrogenase, NAD-requiring (EC 1.1.1.38), encoded by KAI7837077.1 or KAI7841211.1 or KAI7844479.1 or KAI7837675.1 or KAI7836950.1.
- D-glucopyranose-6-phosphate => beta-D-fructofuranose 6-phosphate in the cytoplasm. glucose-6-phosphate isomerase;phosphoglucose isomerase;phosphohexose isomerase;glucose 6-phosphate isomerase;Glucose-6-phosphate isomerase (EC 5.3.1.9), encoded by KAI7835527.1 and KAI7837397.1.
- (S)-malate + NAD+ => oxaloacetate + H+ + NADH in the mitochondrion. malate dehydrogenase;malate dehydrogenase (NAD-linked);malate dehydrogenase (NAD) (EC 1.1.1.37), encoded by (KAI7836254.1 and KAI7845353.1) or KAI7836927.1 or KAI7845195.1.
- beta-D-fructose 1,6-bisphosphate + H2O => phosphate + beta-D-fructofuranose 6-phosphate in the chloroplast. fructose-1,6-bisphosphatase;fructose 1,6-bisphosphatase;fructose-1,6-biphosphate phosphatase (EC 3.1.3.11), encoded by KAI7838948.1 or KAI7841302.1 or (KAI7839213.1 and KAI7842573.1).
- NADP+ + (S)-malate => pyruvate + NADPH + CO2 in the mitochondrion. malate dehydrogenase (oxaloacetate-decarboxylating) (NADP+) (EC 1.1.1.40), encoded by KAI7837077.1 or KAI7841211.1 or KAI7844479.1 or KAI7837675.1 or KAI7836950.1.
- D-glyceraldehyde 3-phosphate => glycerone phosphate in the cytoplasm. triosephosphate isomerase;D-glyceraldehyde-3-phosphate aldose-ketose-isomerase;triose phosphate isomerase;triose-phosphate isomerase_cytoplasm, encoded by KAI7844483.1 or KAI7844482.1.
- D-glyceraldehyde 3-phosphate => glycerone phosphate in the mitochondrion. triosephosphate isomerase;D-glyceraldehyde-3-phosphate aldose-ketose-isomerase;triose phosphate isomerase;triose-phosphate isomerase_mitochondrion, encoded by KAI7837786.1.
- phosphoenolpyruvate + H2O => 2-phospho-D-glycerate in the cytoplasm. phosphoglycerate enolase;phosphopyruvate hydratase (EC 4.2.1.11), encoded by KAI7836164.1.
- 2-phospho-D-glycerate => 3-phospho-D-glycerate in the cytoplasm. 2,3-bisphosphoglycerate-independent phosphoglycerate mutase;2,3-bisphosphoglycerate-dependent phosphoglycerate mutase;cofactor-independent phosphoglycerate mutase (EC 5.4.2.12), encoded by KAI7842857.1 or KAI7837955.1 or KAI7845742.1.